L-proline biosynthesis in Chitinilyticum piscinae

Class: Amino-acid biosynthesis. Proteins placed by automatic annotation (unreviewed entries).

Sub-pathway: L-glutamate 5-semialdehyde from L-glutamate
Step 1 of 2: glutamate 5-kinase (EC 2.7.2.11). Genes: proB (INR99_03060, A0A8J7KD16)
  L-glutamate + ATP = L-glutamyl 5-phosphate + ADP [RHEA:14877]
Step 2 of 2: glutamate-5-semialdehyde dehydrogenase (EC 1.2.1.41). Genes: proA (INR99_00350, A0A8J7FUY4)
  L-glutamate 5-semialdehyde + phosphate + NADP(+) = L-glutamyl 5-phosphate + NADPH + H(+) [RHEA:19541]

Sub-pathway: L-proline from L-glutamate 5-semialdehyde
Step 1 of 1: pyrroline-5-carboxylate reductase (EC 1.5.1.2). Genes: proC (INR99_11110, A0A8J7K1Z6)
  L-proline + NAD(+) = (S)-1-pyrroline-5-carboxylate + NADH + 2 H(+) [RHEA:14105]
  L-proline + NADP(+) = (S)-1-pyrroline-5-carboxylate + NADPH + 2 H(+) [RHEA:14109]
